UMP biosynthesis via salvage pathway in Allostreptomyces psammosilenae

Class: Pyrimidine metabolism. Proteins placed by automatic annotation (unreviewed entries).

Sub-pathway: UMP from uracil
Step 1 of 1: uracil phosphoribosyltransferase (EC 2.4.2.9). Genes: upp (FHU37_002458, A0A852ZUE0)
  UMP + diphosphate = 5-phospho-alpha-D-ribose 1-diphosphate + uracil [RHEA:13017]
